Organism: Anisakis simplex. Proteins placed by automatic annotation (unreviewed entries).

Sub-pathway: N-formimidoyl-L-glutamate from L-histidine
Step 3 of 3: imidazolonepropionase (EC 3.5.2.7). Genes: ASIM_LOCUS1669 (A0A0M3J2N5)
  4-imidazolone-5-propanoate + H2O = N-formimidoyl-L-glutamate [RHEA:23660]

Not placed at a step:
Other members. Genes: ASIM_LOCUS12347 (A0A3P6QBA1)

Pathway: L-histidine degradation into L-glutamate (amino-acid degradation) in Anisakis simplex.
